Wybutosine-tRNA(Phe) biosynthesis in Prunella himalayana

Class: tRNA modification. Proteins placed by automatic annotation (unreviewed entries).

Member: tRNA 4-demethylwyosine synthase (AdoMet-dependent) (EC 4.1.3.44). Genes: Tyw1 (PRUHIM_R05414, A0A7K5R7R2)
  N(1)-methylguanosine(37) in tRNA(Phe) + pyruvate + S-adenosyl-L-methionine = 4-demethylwyosine(37) in tRNA(Phe) + 5'-deoxyadenosine + L-methionine + CO2 + H2O [RHEA:36347]
Member: tRNA(Phe) 7-[(3-amino-3-carboxypropyl)-4-demethylwyosine(37)-N(4)]-methyltransferase (EC 2.1.1.282). Genes: Tyw3 (PRUHIM_R01106, A0A7K5R527)
  4-demethyl-7-[(3S)-3-amino-3-carboxypropyl]wyosine(37) in tRNA(Phe) + S-adenosyl-L-methionine = 7-[(3S)-3-amino-3-carboxypropyl]wyosine(37) in tRNA(Phe) + S-adenosyl-L-homocysteine + H(+) [RHEA:36635]
Member: tRNA(Phe) {7-[3-amino-3-(methoxycarbonyl)propyl]wyosine(37)-N}-methoxycarbonyltransferase (EC 2.3.1.231); tRNA(Phe) [7-(3-amino-3-carboxypropyl)wyosine(37)-O]-methyltransferase (EC 2.1.1.290). Genes: Lcmt2 (PRUHIM_R12928, A0A7K5R9R4)
  7-[(3S)-(3-amino-3-methoxycarbonyl)propyl]wyosine(37) in tRNA(Phe) + S-adenosyl-L-methionine + CO2 = wybutosine(37) in tRNA(Phe) + S-adenosyl-L-homocysteine + 2 H(+) [RHEA:37119]
  7-[(3S)-3-amino-3-carboxypropyl]wyosine(37) in tRNA(Phe) + S-adenosyl-L-methionine = 7-[(3S)-(3-amino-3-methoxycarbonyl)propyl]wyosine(37) in tRNA(Phe) + S-adenosyl-L-homocysteine [RHEA:36903]
